Flagellar assembly - Streptomyces prasinus
KEGG pathway spra02040
Organism: Streptomyces prasinus (Prokaryotes > Bacteria > Actinomycetota > Streptomyces)
Projected from a reference pathway through KEGG orthologs, so not all of it need apply to this organism.
Class: Cellular Processes > Cell motility

Genes
CP972_11675: RNA polymerase sigma factor [K03086]
CP972_26295: RNA polymerase sigma factor [K03086]
whiG (CP972_25490): RNA polymerase sigma factor WhiG [K02405]
